EMBL GEMs Anaerovibrio lipolyticus DSM 3074: Central Metabolism
Organism: Anaerovibrio lipolyticus DSM 3074
3 reactions and 7 genes.
The model file names no subsystems; reactions are grouped by the subsystem or pathway that their identifiers have in BiGG, VMH, KEGG or MetaCyc, so a group may be only a fragment of its pathway.

- Butanoyl-CoA <=> Isobutyryl-CoA in the cytosol. Isobutyryl-CoA mutase (EC 5.4.99.13), encoded by WP_039209696.1 and WP_039209698.1.
- Myo-Inositol + Nicotinamide adenine dinucleotide => H+ + Nicotinamide adenine dinucleotide - reduced + 2-Inosose in the cytosol. Inositol 2-dehydrogenase (EC 1.1.1.18), encoded by WP_080326120.1.
- 2-Oxoglutarate + Coenzyme A + Ferredoxin (oxidized form 4:2) => CO2 + H+ + Succinyl-CoA + Ferredoxin (reduced form 4:2) in the cytosol. 2-ketoglutarate ferredoxin oxidoreductase, encoded by WP_027397891.1 and WP_027397892.1 and WP_027397893.1 and WP_039211743.1.

Genes: WP_039209696.1, WP_039209698.1, WP_080326120.1, WP_027397891.1, WP_027397892.1, WP_027397893.1, WP_039211743.1